5-phospho-alpha-D-ribose 1-diphosphate biosynthesis in Halovulum marinum

Class: Metabolic intermediate biosynthesis. Proteins placed by automatic annotation (unreviewed entries).

Sub-pathway: 5-phospho-alpha-D-ribose 1-diphosphate from D-ribose 5-phosphate (route I)
Step 1 of 1: ribose-phosphate diphosphokinase (EC 2.7.6.1). Genes: prs (GE300_08505, A0A6L5YZE0)
  D-ribose 5-phosphate + ATP = 5-phospho-alpha-D-ribose 1-diphosphate + AMP + H(+) [RHEA:15609]

Not placed at a step:
Member: phosphopentomutase (EC 5.4.2.7). Genes: deoB (GE300_15760, A0A6L5Z4M8)
  2-deoxy-alpha-D-ribose 1-phosphate = 2-deoxy-D-ribose 5-phosphate [RHEA:27658]
  alpha-D-ribose 1-phosphate = D-ribose 5-phosphate [RHEA:18793]
